Organism: Dichanthelium oligosanthes
Source: PlantRegMap
Method: promoter scan with the factor's binding motif, no further support

Genes with the motif in their promoter (1323):
Do009637.1, Do025057.1, Do014764.1, Do023869.1, Do002982.1, Do029820.1, Do008170.1, Do001823.1, Do025350.1, Do020913.1, Do011821.1, Do005906.1, Do028692.1, Do004462.1, Do019161.1, Do018752.1, Do029743.1, Do022711.1, Do023882.1, Do006786.1, Do020824.1, Do004288.1, Do016197.1, Do014031.1, Do006525.1,
Do012499.1, Do018681.1, Do000047.1, Do022465.1, Do023251.1, Do005362.1, Do019755.1, Do014095.1, Do017629.1, Do003264.1, Do019737.1, Do029641.1, Do002404.1, Do023624.1, Do026433.1, Do009652.1, Do018455.1, Do021598.1, Do014759.1, Do022427.1, Do025151.1, Do000772.1, Do003347.1, Do000602.1, Do024434.1,
Do023197.1, Do014013.1, Do028556.1, Do000064.1, Do012083.1, Do024614.1, Do005060.1, Do014962.1, Do023414.1, Do003268.1, Do027505.1, Do018475.1, Do020092.1, Do008787.1, Do008646.1, Do001939.1, Do009532.1, Do024627.1, Do013574.1, Do004170.1, Do010372.1, Do015561.1, Do013795.1, Do028598.1, Do005563.1,
Do008083.1, Do020284.1, Do010822.1, Do003314.1, Do022021.1, Do014478.1, Do023852.1, Do003346.1, Do009746.1, Do010004.1, Do028387.1, Do010744.1, Do007796.1, Do009396.1, Do011488.1, Do003110.1, Do011431.1, Do011358.1, Do018047.1, Do006096.1, Do012340.1, Do024558.1, Do012036.1, Do018053.1, Do007807.1,
Do028639.1, Do015211.1, Do027981.1, Do011083.1, Do018333.1, Do003581.1, Do026117.1, Do021323.1, Do005364.1, Do009588.1, Do015615.1, Do022462.1, Do027722.1, Do003796.1, Do024644.1, Do000270.1, Do003046.1, Do014525.1, Do003832.1, Do014746.1, Do019694.1, Do019826.1, Do009034.1, Do018690.1, Do021445.1,
Do024707.1, Do011394.1, Do023604.1, Do001579.1, Do012716.1, Do014536.1, Do018207.1, Do019583.1, Do000237.1, Do027377.1, Do005582.1, Do028167.1, Do029253.1, Do023194.1, Do028990.1, Do005989.1, Do003808.1, Do013615.1, Do022061.1, Do029325.1, Do004789.1, Do002964.1, Do016861.1, Do000531.1, Do014022.1,
Do019261.1, Do027097.1, Do020471.1, Do002444.1, Do014016.1, Do017714.1, Do013209.1, Do026420.1, Do000012.1, Do028074.1, Do026813.1, Do026069.1, Do019641.1, Do000621.1, Do025512.1, Do001920.1, Do025739.1, Do020623.1, Do011787.1, Do003400.1, Do000849.1, Do028421.1, Do021571.1, Do009933.1, Do010229.1,
Do005740.1, Do007826.1, Do023288.1, Do024515.1, Do012143.1, Do006627.1, Do004990.1, Do013002.1, Do010322.1, Do010070.1, Do018130.1, Do011747.1, Do014009.1, Do012754.1, Do007591.1, Do010503.1, Do005016.1, Do026261.1, Do010078.1, Do029952.1, Do017543.1, Do021643.1, Do020126.1, Do009942.1, Do006271.1,
Do010439.1, Do005179.1, Do027301.1, Do024082.1, Do015603.1, Do020453.1, Do026113.1, Do026476.1, Do003557.1, Do013203.1, Do011440.1, Do006997.1, Do002610.1, Do027654.1, Do012281.1, Do024207.1, Do003424.1, Do016057.1, Do006328.1, Do009447.1, Do017289.1, Do005076.1, Do017746.1, Do014679.1, Do019745.1,
Do020247.1, Do018393.1, Do004356.1, Do016481.1, Do012363.1, Do025275.1, Do027746.1, Do017977.1, Do015471.1, Do022906.1, Do012652.1, Do018738.1, Do003698.1, Do025010.1, Do019624.1, Do025413.1, Do023823.1, Do028466.1, Do018070.1, Do022719.1, Do002742.1, Do024850.1, Do004296.1, Do002261.1, Do029256.1,
Do024507.1, Do009665.1, Do003950.1, Do002443.1, Do004184.1, Do024363.1, Do020293.1, Do000768.1, Do022074.1, Do017384.1, Do028001.1, Do021605.1, Do022488.1, Do028858.1, Do002178.1, Do016774.1, Do000251.1, Do024169.1, Do006683.1, Do020882.1, Do003088.1, Do004208.1, Do025247.1, Do003764.1, Do000179.1,
Do026555.1, Do011408.1, Do023890.1, Do001331.1, Do000746.1, Do014563.1, Do023649.1, Do002946.1, Do016736.1, Do007077.1, Do022176.1, Do019586.1, Do007662.1, Do015559.1, Do001154.1, Do027191.1, Do008719.1, Do020044.1, Do021119.1, Do020319.1, Do016439.1, Do023416.1, Do020936.1, Do000457.1, Do009779.1,
Do023720.1, Do004142.1, Do024907.1, Do014214.1, Do000067.1, Do019393.1, Do023699.1, Do008434.1, Do003820.1, Do015336.1, Do019427.1, Do021324.1, Do000682.1, Do006591.1, Do014792.1, Do009750.1, Do018023.1, Do007934.1, Do006722.1, Do000072.1, Do001537.1, Do019943.1, Do000168.1, Do003413.1, Do002732.1,
Do011209.1, Do003816.1, Do015640.1, Do012000.1, Do000092.1, Do021769.1, Do027289.1, Do020942.1, Do014793.1, Do009531.1, Do023978.1, Do008852.1, Do026746.1, Do006771.1, Do022337.1, Do027659.1, Do006938.1, Do022251.1, Do014476.1, Do022864.1, Do024283.1, Do018230.1, Do011348.1, Do014823.1, Do021663.1,
Do017465.1, Do029955.1, Do014889.1, Do000640.1, Do025366.1, Do015598.1, Do020829.1, Do000910.1, Do012105.1, Do018163.1, Do015805.1, Do000557.1, Do006067.1, Do017991.1, Do009629.1, Do022200.1, Do001426.1, Do003874.1, Do012005.1, Do011005.1, Do026907.1, Do011739.1, Do026601.1, Do008473.1, Do016772.1,
Do027252.1, Do018166.1, Do003060.1, Do017215.1, Do014100.1, Do002083.1, Do021370.1, Do006183.1, Do010751.1, Do009253.1, Do019200.1, Do019400.1, Do012301.1, Do001650.1, Do001912.1, Do024908.1, Do005877.1, Do022936.1, Do028349.1, Do003513.1, Do024384.1, Do024035.1, Do025465.1, Do000565.1, Do028481.1,
Do026452.1, Do003245.1, Do016773.1, Do011325.1, Do013517.1, Do027302.1, Do025817.1, Do026062.1, Do012427.1, Do014768.1, Do019302.1, Do020275.1, Do023137.1, Do011343.1, Do018785.1, Do009748.1, Do011280.1, Do000152.1, Do016641.1, Do007875.1, Do006818.1, Do025139.1, Do017532.1, Do026463.1, Do003695.1,
Do004258.1, Do026280.1, Do020487.1, Do011549.1, Do028902.1, Do002462.1, Do024490.1, Do004757.1, Do027427.1, Do025517.1, Do010404.1, Do015434.1, Do026630.1, Do027125.1, Do022211.1, Do029090.1, Do005062.1, Do023799.1, Do004401.1, Do004648.1, Do001001.1, Do015271.1, Do001007.1, Do014853.1, Do025384.1,
Do012386.1, Do002915.1, Do023043.1, Do022223.1, Do025996.1, Do014223.1, Do022854.1, Do010142.1, Do010764.1, Do020746.1, Do013391.1, Do018260.1, Do001220.1, Do016272.1, Do016524.1, Do010817.1, Do009006.1, Do020964.1, Do019249.1, Do024140.1, Do011783.1, Do007207.1, Do005627.1, Do027335.1, Do001062.1,
Do021235.1, Do014300.1, Do008066.1, Do004422.1, Do021588.1, Do019118.1, Do011403.1, Do007204.1, Do015417.1, Do000559.1, Do013880.1, Do022994.1, Do012016.1, Do018692.1, Do002047.1, Do025603.1, Do023834.1, Do021645.1, Do028733.1, Do003149.1, Do013108.1, Do019708.1, Do013208.1, Do016131.1, Do016092.1,
Do008125.1, Do020970.1, Do029988.1, Do015979.1, Do026328.1, Do006477.1, Do010499.1, Do012081.1, Do026581.1, Do011760.1, Do029826.1, Do024126.1, Do020131.1, Do027841.1, Do013533.1, Do001525.1, Do024648.1, Do014375.1, Do011527.1, Do004980.1, Do018395.1, Do012662.1, Do021893.1, Do003611.1, Do008872.1,
Do012775.1, Do025034.1, Do028910.1, Do002849.1, Do012094.1, Do023199.1, Do001748.1, Do017561.1, Do008103.1, Do027351.1, Do019643.1, Do013224.1, Do018507.1, Do010494.1, Do018779.1, Do001585.1, Do003584.1, Do021877.1, Do007893.1, Do005755.1, Do016262.1, Do027699.1, Do003881.1, Do003919.1, Do010874.1,
Do021200.1, Do009830.1, Do012221.1, Do009981.1, Do009190.1, Do016496.1, Do001296.1, Do010256.1, Do001759.1, Do022863.1, Do008569.1, Do020693.1, Do010111.1, Do029226.1, Do027200.1, Do005165.1, Do011569.1, Do000467.1, Do002751.1, Do011231.1, Do006787.1, Do015178.1, Do009668.1, Do029993.1, Do004268.1,
Do005138.1, Do002716.1, Do028378.1, Do025654.1, Do012044.1, Do027991.1, Do016557.1, Do027548.1, Do001285.1, Do001061.1, Do029857.1, Do013105.1, Do023723.1, Do027165.1, Do005498.1, Do023046.1, Do014467.1, Do008257.1, Do015456.1, Do003601.1, Do024184.1, Do013854.1, Do008614.1, Do020451.1, Do007605.1,
Do028021.1, Do016538.1, Do004698.1, Do019191.1, Do006922.1, Do014067.1, Do021462.1, Do008100.1, Do004723.1, Do021051.1, Do022204.1, Do016388.1, Do020193.1, Do025534.1, Do008637.1, Do001927.1, Do001682.1, Do021666.1, Do024924.1, Do015288.1, Do008820.1, Do016870.1, Do017631.1, Do014191.1, Do005454.1,
Do020486.1, Do004851.1, Do008528.1, Do008793.1, Do016400.1, Do020738.1, Do003984.1, Do005669.1, Do012097.1, Do027342.1, Do001480.1, Do018298.1, Do026033.1, Do001210.1, Do010135.1, Do017203.1, Do005212.1, Do029873.1, Do001767.1, Do007087.1, Do010169.1, Do004920.1, Do020593.1, Do002255.1, Do018549.1,
Do008962.1, Do025328.1, Do007473.1, Do001337.1, Do025896.1, Do025838.1, Do007836.1, Do010552.1, Do015223.1, Do022663.1, Do017931.1, Do025519.1, Do014311.1, Do004467.1, Do022163.1, Do000944.1, Do014149.1, Do013325.1, Do010807.1, Do026124.1, Do001619.1, Do015155.1, Do005548.1, Do006961.1, Do006881.1,
Do000459.1, Do016656.1, Do005870.1, Do029925.1, Do028774.1, Do016012.1, Do028162.1, Do008099.1, Do020350.1, Do027983.1, Do010381.1, Do011419.1, Do022400.1, Do008278.1, Do004828.1, Do009231.1, Do019601.1, Do004699.1, Do002672.1, Do008905.1, Do004555.1, Do005413.1, Do002315.1, Do015221.1, Do006497.1,
Do022172.1, Do022528.1, Do005273.1, Do015144.1, Do008403.1, Do028231.1, Do008472.1, Do009983.1, Do013076.1, Do014074.1, Do019456.1, Do004579.1, Do013079.1, Do002445.1, Do025191.1, Do027585.1, Do020991.1, Do027382.1, Do011872.1, Do000278.1, Do018040.1, Do018317.1, Do000190.1, Do018975.1, Do025780.1,
Do003981.1, Do022597.1, Do010092.1, Do019767.1, Do014061.1, Do023679.1, Do029928.1, Do020574.1, Do000220.1, Do014471.1, Do002306.1, Do011990.1, Do013466.1, Do009795.1, Do009246.1, Do010558.1, Do001158.1, Do017671.1, Do027793.1, Do012728.1, Do021570.1, Do015599.1, Do004193.1, Do011362.1, Do021746.1,
Do009220.1, Do011007.1, Do027868.1, Do012122.1, Do000520.1, Do000643.1, Do018132.1, Do015310.1, Do018966.1, Do009202.1, Do028817.1, Do008538.1, Do008976.1, Do012787.1, Do000836.1, Do022918.1, Do003394.1, Do002339.1, Do026532.1, Do022731.1, Do014653.1, Do022924.1, Do024406.1, Do019119.1, Do007761.1,
Do025357.1, Do018584.1, Do015659.1, Do017076.1, Do011749.1, Do006797.1, Do005687.1, Do002943.1, Do013961.1, Do027789.1, Do003277.1, Do021957.1, Do007456.1, Do000984.1, Do011949.1, Do009307.1, Do029740.1, Do008218.1, Do001075.1, Do000571.1, Do003580.1, Do002526.1, Do007197.1, Do017507.1, Do019414.1,
Do018595.1, Do022558.1, Do008229.1, Do010633.1, Do010689.1, Do011663.1, Do025358.1, Do021659.1, Do028624.1, Do007655.1, Do027303.1, Do004820.1, Do000435.1, Do016621.1, Do009142.1, Do029506.1, Do022728.1, Do017127.1, Do027634.1, Do004785.1, Do021422.1, Do003402.1, Do021751.1, Do007765.1, Do028861.1,
Do009428.1, Do003502.1, Do004986.1, Do021054.1, Do002230.1, Do017158.1, Do008244.1, Do003005.1, Do027621.1, Do022087.1, Do024890.1, Do019607.1, Do029894.1, Do011308.1, Do012323.1, Do002789.1, Do022146.1, Do028166.1, Do001141.1, Do011651.1, Do024940.1, Do019021.1, Do006239.1, Do000131.1, Do029274.1,
Do002578.1, Do006889.1, Do024292.1, Do011723.1, Do021480.1, Do023278.1, Do008815.1, Do001016.1, Do015913.1, Do005090.1, Do029725.1, Do013991.1, Do022185.1, Do029435.1, Do025748.1, Do029853.1, Do012551.1, Do004543.1, Do022707.1, Do014830.1, Do007603.1, Do014868.1, Do003157.1, Do028147.1, Do027805.1,
Do013483.1, Do018007.1, Do010074.1, Do001258.1, Do024096.1, Do014742.1, Do012548.1, Do025287.1, Do021629.1, Do007165.1, Do028458.1, Do008919.1, Do026159.1, Do023467.1, Do008848.1, Do001974.1, Do019506.1, Do019633.1, Do006036.1, Do022706.1, Do022743.1, Do002973.1, Do021092.1, Do004774.1, Do007615.1,
Do026166.1, Do025922.1, Do000543.1, Do010140.1, Do004289.1, Do004617.1, Do020774.1, Do023040.1, Do014811.1, Do024955.1, Do000034.1, Do003849.1, Do002733.1, Do009194.1, Do011608.1, Do007686.1, Do008691.1, Do022861.1, Do000675.1, Do008033.1, Do007971.1, Do003900.1, Do008890.1, Do004031.1, Do015478.1,
Do000935.1, Do006342.1, Do006834.1, Do014767.1, Do014562.1, Do008972.1, Do007791.1, Do027422.1, Do028369.1, Do027584.1, Do014755.1, Do018612.1, Do010160.1, Do009182.1, Do001848.1, Do002528.1, Do009382.1, Do003650.1, Do010960.1, Do010492.1, Do003961.1, Do005723.1, Do013245.1, Do003459.1, Do000789.1,
Do023628.1, Do013714.1, Do020925.1, Do014236.1, Do030053.1, Do006912.1, Do012730.1, Do019173.1, Do010863.1, Do021743.1, Do010585.1, Do028655.1, Do020191.1, Do025897.1, Do003777.1, Do022867.1, Do019416.1, Do018842.1, Do004508.1, Do012651.1, Do024526.1, Do003068.1, Do018657.1, Do027745.1, Do022295.1,
Do023264.1, Do004900.1, Do023170.1, Do007182.1, Do017363.1, Do003142.1, Do026161.1, Do020173.1, Do008826.1, Do010129.1, Do013527.1, Do009712.1, Do005788.1, Do029821.1, Do002825.1, Do012462.1, Do016351.1, Do029192.1, Do025424.1, Do016138.1, Do014157.1, Do028189.1, Do029423.1, Do015977.1, Do006916.1,
Do012017.1, Do012204.1, Do000581.1, Do023600.1, Do004159.1, Do014748.1, Do027043.1, Do009907.1, Do012361.1, Do018789.1, Do014431.1, Do005312.1, Do004062.1, Do008435.1, Do010008.1, Do014920.1, Do018146.1, Do000679.1, Do025820.1, Do029008.1, Do002524.1, Do013561.1, Do017111.1, Do018074.1, Do001508.1,
Do016945.1, Do025733.1, Do016241.1, Do022344.1, Do013160.1, Do003927.1, Do025023.1, Do022534.1, Do014270.1, Do004572.1, Do009535.1, Do004518.1, Do006402.1, Do002400.1, Do009347.1, Do024320.1, Do003746.1, Do009308.1, Do007407.1, Do025123.1, Do028165.1, Do011638.1, Do016986.1, Do010522.1, Do016678.1,
Do009013.1, Do020153.1, Do024080.1, Do005652.1, Do004957.1, Do018968.1, Do011818.1, Do013656.1, Do012280.1, Do015039.1, Do002044.1, Do017597.1, Do017878.1, Do004151.1, Do009739.1, Do014201.1, Do022404.1, Do012423.1, Do009108.1, Do027551.1, Do017246.1, Do013987.1, Do000860.1, Do014585.1, Do024448.1,
Do005055.1, Do018360.1, Do011932.1, Do020756.1, Do018773.1, Do009408.1, Do012293.1, Do013344.1, Do018736.1, Do018257.1, Do000703.1, Do017176.1, Do023828.1, Do004522.1, Do005291.1, Do014304.1, Do001171.1, Do028070.1, Do023267.1, Do019103.1, Do014541.1, Do009732.1, Do029336.1, Do009787.1, Do017042.1,
Do007941.1, Do005213.1, Do024438.1, Do013238.1, Do000500.1, Do002703.1, Do023136.1, Do015420.1, Do017658.1, Do009995.1, Do012358.1, Do016150.1, Do006139.1, Do003872.1, Do008661.1, Do023405.1, Do007545.1, Do012324.1, Do012703.1, Do017375.1, Do018754.1, Do006847.1, Do006250.1, Do015582.1, Do016757.1,
Do005486.1, Do017735.1, Do014554.1, Do002418.1, Do020294.1, Do000912.1, Do013009.1, Do005826.1, Do019837.1, Do003399.1, Do002040.1, Do026242.1, Do022011.1, Do020958.1, Do018957.1, Do006973.1, Do029363.1, Do010346.1, Do026368.1, Do029710.1, Do000502.1, Do016697.1, Do001496.1, Do008579.1, Do015714.1,
Do005861.1, Do011063.1, Do007092.1, Do001922.1, Do008299.1, Do021056.1, Do025615.1, Do004138.1, Do023803.1, Do003235.1, Do011693.1, Do021475.1, Do001467.1, Do027696.1, Do018024.1, Do011418.1, Do010610.1, Do022138.1, Do011815.1, Do007136.1, Do010755.1, Do016931.1, Do014177.1, Do006260.1, Do011401.1,
Do014257.1, Do011659.1, Do009957.1, Do005350.1, Do006311.1, Do011547.1, Do011864.1, Do012909.1, Do026702.1, Do027707.1, Do002755.1, Do026706.1, Do021850.1, Do014247.1, Do005820.1, Do022175.1, Do027237.1, Do021964.1, Do003638.1, Do028980.1, Do002603.1, Do014048.1, Do010367.1, Do013490.1, Do020997.1,
Do014183.1, Do014997.1, Do012497.1, Do003353.1, Do008618.1, Do010063.1, Do002903.1, Do012718.1, Do025092.1, Do019666.1, Do004876.1, Do022646.1, Do000124.1, Do021467.1, Do003387.1, Do015574.1, Do029019.1, Do003395.1, Do024846.1, Do025816.1, Do007421.1, Do006651.1, Do018763.1, Do028554.1, Do023329.1,
Do027651.1, Do014803.1, Do001357.1, Do013994.1, Do000765.1, Do011390.1, Do000549.1, Do025024.1, Do007768.1, Do009468.1, Do010246.1, Do007792.1, Do011564.1, Do029388.1, Do013813.1, Do016858.1, Do015730.1, Do004366.1, Do022583.1, Do024093.1, Do012557.1, Do023104.1, Do004641.1, Do010496.1, Do019315.1,
Do024615.1, Do019993.1, Do013000.1, Do004391.1, Do003719.1, Do007634.1, Do016728.1, Do003773.1, Do002756.1, Do009411.1, Do029500.1, Do001851.1, Do018734.1, Do011037.1, Do026324.1, Do001861.1, Do011147.1, Do000283.1, Do022761.1, Do026647.1, Do022825.1, Do021963.1, Do022701.1, Do025252.1, Do021499.1,
Do004751.1, Do029818.1, Do002931.1, Do027999.1, Do018934.1, Do014470.1, Do024297.1, Do028870.1, Do001142.1, Do027581.1, Do023282.1, Do008583.1, Do027911.1, Do007395.1, Do001669.1, Do001830.1, Do029866.1, Do019190.1, Do023100.1, Do010124.1, Do002034.1, Do029513.1, Do001563.1, Do026247.1, Do019553.1,
Do020263.1, Do023893.1, Do028672.1, Do014064.1, Do025457.1, Do017339.1, Do024267.1, Do017262.1, Do004595.1, Do024498.1, Do029213.1, Do009878.1, Do003969.1, Do014277.1, Do001636.1, Do010474.1, Do003537.1, Do007046.1, Do020304.1, Do004202.1, Do011639.1, Do014224.1, Do016331.1

Regulon: Do021215.1 targets
